A KEGG organism pathway
Organism: Ceratina calcarata (carpenter bee) (Eukaryotes > Animals > Insects > Hymenoptera)
Derived from the reference map by orthology, which does not show that the pathway is active here.

[Genes]
mtSSB (108628368): single-stranded DNA-binding protein, mitochondrial [K03111]
Pms2 (108632673): mismatch repair endonuclease PMS2 [K10858]
Mlh1 (108630727): DNA mismatch repair protein Mlh1 isoform X1 [K08734]
Msh6 (108625901): DNA mismatch repair protein Msh6 [K08737]
spel1 (108630326): DNA mismatch repair protein Msh2 isoform X1 [K08735]
Gnf1 (108624975): replication factor [K10754]

This pathway is Mismatch repair - Ceratina calcarata (carpenter bee).
KEGG pathway ccal03430
Class: Genetic Information Processing > Replication and repair
